Pathway: RNA degradation - Hydrogenophaga pseudoflava
KEGG pathway hpse03018
Organism: Hydrogenophaga pseudoflava (Prokaryotes > Bacteria > Betaproteobacteria > Hydrogenophaga)
Projected from a reference pathway through KEGG orthologs, so not all of it need apply to this organism.
Class: Genetic Information Processing > Folding, sorting and degradation

The correct processing, quality control and turnover of cellular RNA molecules are critical to many aspects in the expression of genetic information. In eukaryotes, two major pathways of mRNA decay exist and both pathways are initiated by poly(A) shortening of the mRNA. In the 5' to 3' pathway, this is followed by decapping which then permits the 5' to 3' exonucleolytic degradation of transcripts. In the 3' to 5' pathway, the exosome, a large multisubunit complex, plays a key role. The exosome exists in archaeal cells, too. In bacteria, endoribonuclease E, a key enzyme involved in RNA decay and processing, organizes a protein complex called degradosome. RNase E or R interacts with the phosphate-dependent exoribonuclease polynucleotide phosphorylase, DEAD-box helicases, and additional factors in the RNA-degrading complex.

## Genes
  rppH (HPF_19490): RNA pyrophosphohydrolase [K08311; EC 3.6.1.-]
  rne (HPF_18775): Ribonuclease E [K08300; EC 3.1.26.12]
  eno (HPF_17725): Enolase [K01689; EC 4.2.1.11]
  pnp (HPF_07470): Polyribonucleotide nucleotidyltransferase [K00962; EC 2.7.7.8]
  rhlE1 (HPF_05935): ATP-dependent RNA helicase RhlE [K11927; EC 5.6.2.7]
  rhlE2 (HPF_08335): ATP-dependent RNA helicase RhlE [K11927; EC 5.6.2.7]
  rhlE3 (HPF_10220): ATP-dependent RNA helicase RhlE [K11927; EC 5.6.2.7]
  rnr2 (HPF_10350): Ribonuclease R [K12573; EC 3.1.13.1]
  recQ (HPF_01005): ATP-dependent DNA helicase RecQ [K03654; EC 5.6.2.4]
  HPF_14355: hypothetical protein [K03628]
  dnaK1 (HPF_07895): Chaperone protein DnaK [K04043]
  groL (HPF_19905): 60 kDa chaperonin [K04077; EC 5.6.1.7]
  hfq (HPF_10660): RNA-binding protein Hfq [K03666]
  ppk (HPF_14430): Polyphosphate kinase [K00937; EC 2.7.4.1]
  HPF_14455: Polyphosphate kinase 2 (PPK2) [K22468; EC 2.7.4.34]
  pcnB (HPF_07160): Poly(A) polymerase I precursor [K00970; EC 2.7.7.19]
